# beta-Lactam resistance - Pseudobacter ginsenosidimutans
KEGG pathway pgo01501
Organism: Pseudobacter ginsenosidimutans (Prokaryotes > Bacteria > Bacteroidota > Pseudobacter)
Derived from the reference map by orthology, which does not show that the pathway is active here.
Class: Human Diseases > Drug resistance: antimicrobial

The beta-lactam antibiotics are the most widely used group of antibiotics, which exert their effect by interfering with the structural crosslinking of peptidoglycans in bacterial cell walls. Over the past decades, a rapid increase in the number of beta-lactam-resistant clinical isolates is observed. Bacterial resistance to beta-lactam antibiotics can be achieved by any of the following strategies: producing inactivating enzymes called beta-lactamases, altering the beta-lactam targets of penicillin-binding proteins (PBPs), reducing transport of beta-lactams into the periplasmic space via changes in porins, and using the mechanisms for exclusion of beta-lactams by way of efflux pumps. Resistance may result from intrinsic properties of organisms, through gene mutations, and through plasmid- and transposon-specified genes.

## Interactions and regulation (reference wiring, genes placed by orthology)
* Key: -> activation, -| inhibition, => induced expression, =| repressed expression, --- binding, -+- dissociation, ..> indirect effect, -/- lost interaction, ... state change.
* FSB84_05040 [nagZ] -| FSB84_13380 [blaI] (indirect effect)
* FSB84_04980 [oxa] -| beta-Lactam antibiotics
* beta-Lactam antibiotics -| FSB84_17905 [mrcA]; mrdA; FSB84_11905 [ftsI]; the complex of FSB84_02305 [acrB] group (FSB84_02305 [acrB], FSB84_04415 [acrB], FSB84_08640 [acrB], FSB84_12900 [acrB], FSB84_16910 [acrB], FSB84_18115 [acrB], FSB84_20630 [acrB], FSB84_23665 [acrB]) + FSB84_02300 [acrA] group (FSB84_02300 [acrA], FSB84_04420 [acrA], FSB84_08645 [acrA], FSB84_12905 [acrA], FSB84_16915 [acrA], FSB84_18120 [acrA], FSB84_20635 [acrA], FSB84_23660 [acrA]) + FSB84_02295 [tolC] group (FSB84_02295 [tolC], FSB84_04230 [tolC], FSB84_05745 [tolC], FSB84_08635 [tolC], FSB84_08745 [tolC], FSB84_12385 [tolC], FSB84_12895 [tolC], FSB84_18125 [tolC], FSB84_18440 [tolC], FSB84_23670 [tolC], FSB84_26145 [tolC], FSB84_29215 [tolC], FSB84_04410 [oprM], FSB84_16905 [oprM], FSB84_20625 [oprM])
* beta-Lactam antibiotics -> FSB84_13385 [blaR1]/FSB84_26250 [blaR1]
* FSB84_13385 [blaR1]/FSB84_26250 [blaR1] -| FSB84_13380 [blaI]
* bla -| beta-Lactam antibiotics

## Genes
* FSB84_05040: serine hydrolase [K01207; EC 3.2.1.52]
* FSB84_13380: BlaI/MecI/CopY family transcriptional regulator [K02171]
* FSB84_13385: M56 family metallopeptidase [K02172]
* FSB84_26250: M56 family metallopeptidase [K02172]
* FSB84_02300: efflux RND transporter periplasmic adaptor subunit [K03585]
* FSB84_04420: efflux RND transporter periplasmic adaptor subunit [K03585]
* FSB84_08645: efflux RND transporter periplasmic adaptor subunit [K03585]
* FSB84_12905: efflux RND transporter periplasmic adaptor subunit [K03585]
* FSB84_16915: efflux RND transporter periplasmic adaptor subunit [K03585]
* FSB84_18120: efflux RND transporter periplasmic adaptor subunit [K03585]
* FSB84_20635: efflux RND transporter periplasmic adaptor subunit [K03585]
* FSB84_23660: efflux RND transporter periplasmic adaptor subunit [K03585]
* FSB84_11905: PASTA domain-containing protein [K03587; EC 3.4.16.4]
* FSB84_17905: penicillin-binding protein [K05366; EC 2.4.99.28, 3.4.16.4]
* mrdA (FSB84_04075): penicillin-binding protein 2 [K05515; EC 3.4.16.4]
* FSB84_02295: TolC family protein [K12340]
* FSB84_04230: TolC family protein [K12340]
* FSB84_05745: TolC family protein [K12340]
* FSB84_08635: TolC family protein [K12340]
* FSB84_08745: TolC family protein [K12340]
* FSB84_12385: TolC family protein [K12340]
* FSB84_12895: TolC family protein [K12340]
* FSB84_18125: TolC family protein [K12340]
* FSB84_18440: TolC family protein [K12340]
* FSB84_23670: TolC family protein [K12340]
* FSB84_26145: TolC family protein [K12340]
* FSB84_29215: TolC family protein [K12340]
* bla (FSB84_10100): subclass B3 metallo-beta-lactamase [K17837; EC 3.5.2.6]
* FSB84_04980: class D beta-lactamase [K17838; EC 3.5.2.6]
* FSB84_02305: multidrug efflux RND transporter permease subunit [K18138]
* FSB84_04415: efflux RND transporter permease subunit [K18138]
* FSB84_08640: efflux RND transporter permease subunit [K18138]
* FSB84_12900: efflux RND transporter permease subunit [K18138]
* FSB84_16910: efflux RND transporter permease subunit [K18138]
* FSB84_18115: efflux RND transporter permease subunit [K18138]
* FSB84_20630: efflux RND transporter permease subunit [K18138]
* FSB84_23665: efflux RND transporter permease subunit [K18138]
* FSB84_04410: TolC family protein [K18139]
* FSB84_16905: efflux transporter outer membrane subunit [K18139]
* FSB84_20625: efflux transporter outer membrane subunit [K18139]
